AGORA2 Bacillus thermoamylovorans 1A1: Glyoxylate and dicarboxylate metabolism
Organism: Bacillus thermoamylovorans 1A1
10 reactions and 11 genes.

reaction | equation | compartment | EC | gene rule | PMID
GLXS: Glyoxylate synthase, reversible | CoA + H+ + L-malate ⇌ Acetyl-CoA + glyoxylate + H2O | cytosol | 2.3.3.9 | g.239847.CDS.303 | -
GLXO1: Glyoxylate Oxidase | glyoxylate + H2O + NAD+ → 2 H+ + NADH + oxalate(2-) | cytosol | - | g.239847.CDS.1178 or g.239847.CDS.1864 or g.239847.CDS.1149 or g.239847.CDS.654 or g.239847.CDS.883 or g.239847.CDS.845 | -
GLYCLTDx: Glycolate dehydrogenase (NAD) | glyoxylate + H+ + NADH → glycolate + NAD+ | cytosol | 1.1.1.26 | (g.239847.CDS.2393 and g.239847.CDS.2393) or g.239847.CDS.2393 | -
GLYCLTDy: Glycolate Dehydrogenase (NADP) | glyoxylate + H+ + NADPH → glycolate + NADP+ | cytosol | 1.1.1.79 | g.239847.CDS.2393 and g.239847.CDS.2393 | -
LCARS: lacaldehyde reductase (S-propane-1,2-diol forming) | H+ + (S)-lactaldehyde + NADH ⇌ (S)-propane-1,2-diol + NAD+ | cytosol | 1.1.1.77 | g.239847.CDS.2875 or g.239847.CDS.2875 | -
TARCGLYL: (R,R)-tartrate carboxy-lyase (D-glycerate-forming) | H+ + L-tartrate ⇌ CO2 + D-glycerate | cytosol | 4.1.1.73 | g.239847.CDS.2007 and g.239847.CDS.2007 | -
TRSARry: tartronate semialdehyde reductase, NADP | 2-Hydroxy-3-oxopropanoate + H+ + NADPH ⇌ D-glycerate + NADP+ | cytosol | 1.1.1.60 | g.239847.CDS.1495 or g.239847.CDS.1495 | -
TARTRDH: tartrate dehydrogenase | NAD+ + L-tartrate ⇌ H+ + NADH + Oxaloglycolate | cytosol | 1.1.1.93 | (g.239847.CDS.2007 and g.239847.CDS.2007) or g.239847.CDS.2007 | -
TARTRDH2: meso-Tartaric acid:NAD+ oxidoreductase | NAD+ + meso-Tartrate ⇌ H+ + NADH + Oxaloglycolate | cytosol | 1.1.1.93 | (g.239847.CDS.2007 and g.239847.CDS.2007) or g.239847.CDS.2007 | -
TRSAR: tartronate semialdehyde reductase irreversible | 2-Hydroxy-3-oxopropanoate + H+ + NADH → D-glycerate + NAD+ | cytosol | - | g.239847.CDS.1495 or g.239847.CDS.1495 | -